A KEGG organism pathway
Organism: Campylobacter californiensis (Prokaryotes > Bacteria > Campylobacterota > Campylobacter)
Projected from a reference pathway through KEGG orthologs, so not all of it need apply to this organism.

Reaction sequence 1:
1. L-Glutamate => L-Glutamyl 5-phosphate. ATP + L-Glutamate <=> ADP + L-Glutamyl 5-phosphate (R00239, EC 2.7.2.11). Catalysed by glutamate 5-kinase: proB (CCAL_0061).
2. L-Glutamyl 5-phosphate => L-Glutamate 5-semialdehyde. L-Glutamate 5-semialdehyde + Orthophosphate + NADP+ <=> L-Glutamyl 5-phosphate + NADPH + H+ (R03313, EC 1.2.1.41). Catalysed by glutamate-5-semialdehyde dehydrogenase: proA (CCAL_0062).
3. L-Glutamate 5-semialdehyde <=> (S)-1-Pyrroline-5-carboxylate. L-Glutamate 5-semialdehyde <=> (S)-1-Pyrroline-5-carboxylate + H2O (R03314). Non-enzymatic.
4. (S)-1-Pyrroline-5-carboxylate <=> L-Proline. L-Proline + NADP+ <=> (S)-1-Pyrroline-5-carboxylate + NADPH + H+ (R01251, EC 1.5.1.2). Catalysed by pyrroline-5-carboxylate reductase: proC (CCAL_0063).

Further reactions:
* L-Arginine => Agmatine. L-Arginine <=> Agmatine + CO2 (R00566, EC 4.1.1.19). Catalysed by arginine decarboxylase: speA (CCAL_0897).
* N4-Acetylaminobutanal => 4-Acetamidobutanoate. N4-Acetylaminobutanal + NAD+ + H2O <=> 4-Acetamidobutanoate + NADH + H+ (R05050, EC 1.2.1.3). Catalysed by aldehyde dehydrogenase (NAD+): aldB (CCAL_0788).
* (S)-1-Pyrroline-5-carboxylate <=> L-Proline. L-Proline + NAD+ <=> (S)-1-Pyrroline-5-carboxylate + NADH + H+ (R01248, EC 1.5.1.2). Catalysed by pyrroline-5-carboxylate reductase: proC.
* Agmatine => N-Carbamoylputrescine. Agmatine + H2O <=> N-Carbamoylputrescine + Ammonia (R01416, EC 3.5.3.12). Catalysed by agmatine deiminase: aguA (CCAL_1083).
* N-Carbamoylputrescine => Putrescine. N-Carbamoylputrescine + H2O <=> Putrescine + CO2 + Ammonia (R01152, EC 3.5.1.53). Catalysed by N-carbamoylputrescine amidase: aguB (CCAL_1081).
* 4-Aminobutyraldehyde => 4-Aminobutanoate. 4-Aminobutyraldehyde + NADP+ + H2O <=> 4-Aminobutanoate + NADPH + H+ (R01986, EC 1.2.1.3). Catalysed by aldehyde dehydrogenase (NAD+): aldB.
* 4-Aminobutyraldehyde => 4-Aminobutanoate. 4-Aminobutyraldehyde + NAD+ + H2O <=> 4-Aminobutanoate + NADH + H+ (R02549, EC 1.2.1.3). Catalysed by aldehyde dehydrogenase (NAD+): aldB.
* Agmatine => N1-[(S)-3-amino-3-carboxypropyl]agmatine. N1-[(S)-3-amino-3-carboxypropyl]agmatine + NADP+ + H2O <=> Agmatine + L-Aspartate 4-semialdehyde + NADPH + H+ (R13291, EC 1.5.1.55). Catalysed by carboxyaminopropylagmatine dehydrogenase: CCAL_1566.
* N1-[(S)-3-amino-3-carboxypropyl]agmatine => N1-(3-Aminopropyl)agmatine. N1-[(S)-3-amino-3-carboxypropyl]agmatine <=> N1-(3-Aminopropyl)agmatine + CO2 (R13284, EC 4.1.1.127). Catalysed by carboxyaminopropylagmatine decarboxylase: nspC (CCAL_1555).
* L-1-Pyrroline-3-hydroxy-5-carboxylate => Hydroxyproline. Hydroxyproline + NAD+ <=> L-1-Pyrroline-3-hydroxy-5-carboxylate + NADH + H+ (R03291, EC 1.5.1.2). Catalysed by pyrroline-5-carboxylate reductase: proC.
* L-1-Pyrroline-3-hydroxy-5-carboxylate => Hydroxyproline. Hydroxyproline + NADP+ <=> L-1-Pyrroline-3-hydroxy-5-carboxylate + NADPH + H+ (R03293, EC 1.5.1.2). Catalysed by pyrroline-5-carboxylate reductase: proC.
* L-erythro-4-Hydroxyglutamate => (4R)-4-Hydroxy-2-oxoglutarate. L-erythro-4-Hydroxyglutamate + 2-Oxoglutarate <=> (4R)-4-Hydroxy-2-oxoglutarate + L-Glutamate (R05052, EC 2.6.1.1). Catalysed by aspartate aminotransferase: aspB (CCAL_0896).
* L-erythro-4-Hydroxyglutamate => (4R)-4-Hydroxy-2-oxoglutarate. D-Aspartate + (4R)-4-Hydroxy-2-oxoglutarate <=> Oxaloacetate + L-erythro-4-Hydroxyglutamate (R05053, EC 2.6.1.21). Catalysed by D-alanine transaminase: CCAL_1026.

Name of this pathway: Arginine and proline metabolism - Campylobacter californiensis
KEGG pathway ccaq00330
Class: Metabolism > Amino acid metabolism

Modules complete in this genome:
* Proline biosynthesis, glutamate => proline (M00015)
